Organism: Candidatus Nanohaloarchaeota archaeon SVXNc, genome GCA_029207735.1 (Other_Archaea); 2 of 24 orthologous groups of one pathway present.

- CobT2, Cobalamin biosynthesis cobaltochelatase CobT subunit (COG4547; EC 6.6.1.2): SVXNc_0252 (WEL19280.1, 948 aa)
- PduO, Cob(II)alamin adenosyltransferase (COG2096; EC 2.5.1.17): SVXNc_0941 (WEL19942.1, 172 aa)
Not found in this genome: CysG (COG0007), CobF (COG2243), CobJ (COG1010), CobM (COG2875), CobK (COG2099), CobL (COG2241), CobL (COG2242), CobH (COG2082), CobB (COG1797), CobN (COG1429), BtuR (COG2109), CobQ (COG1492), CbiB (COG1270), CobY (COG2266), CobU (COG2087), CobS (COG0368), CbiK (COG4822), SirB (COG2138), CbiG (COG2073), CbiD (COG1903), CobT (COG2038), CbiZ (COG1865)

Pathway or system: Cobalamine/B12 biosynthesis.
